Organism: Arthrobacter psychrolactophilus. Proteins placed by automatic annotation (unreviewed entries).

Other members. Genes: lspA (CVS30_09710, A0A2V5IWI5)

Pathway: lipoprotein biosynthesis (signal peptide cleavage) (protein modification) in Arthrobacter psychrolactophilus.
